A KEGG organism pathway
Organism: Campylobacter hominis (Prokaryotes > Bacteria > Campylobacterota > Campylobacter)
Derived from the reference map by orthology, which does not show that the pathway is active here.

## Genes
- CHAB381_1474: probable UDP-N-acetyl-D-mannosaminuronic acid transferase (UDP-ManNAcA transferase) [K02852; EC 2.4.1.180]
- cysE (CHAB381_0927): serine O-acetyltransferase [K00640; EC 2.3.1.30]

The pathway described above: Exopolysaccharide biosynthesis - Campylobacter hominis
KEGG pathway cha00543
Class: Metabolism > Glycan biosynthesis and metabolism
